Protein lipoylation via endogenous pathway in Zobellella taiwanensis

Class: Protein modification. Proteins placed by automatic annotation (unreviewed entries).

Sub-pathway: protein N(6)-(lipoyl)lysine from octanoyl-[acyl-carrier-protein]
Step 1 of 2: lipoyl(octanoyl) transferase (EC 2.3.1.181). Genes: lipB (C7I36_05220, A0A2P7R5I3)
  octanoyl-[ACP] + L-lysyl-[protein] = N(6)-octanoyl-L-lysyl-[protein] + holo-[ACP] + H(+) [RHEA:17665]
Step 2 of 2: lipoyl synthase (EC 2.8.1.8). Genes: lipA (C7I36_05215, A0A2P7R5H9)
  [[Fe-S] cluster scaffold protein carrying a second [4Fe-4S](2+) cluster] + N(6)-octanoyl-L-lysyl-[protein] + 2 oxidized [2Fe-2S]-[ferredoxin] + 2 S-adenosyl-L-methionine + 4 H(+) = [[Fe-S] cluster scaffold protein] + N(6)-[(R)-dihydrolipoyl]-L-lysyl-[protein] + 4 Fe(3+) + 2 hydrogen sulfide + 2 5'-deoxyadenosine + 2 L-methionine + 2 reduced [2Fe-2S]-[ferredoxin] [RHEA:16585]
